Gut microbiome atlas model msp_0254: Drug metabolism - other enzymes
Organism: unclassified Lachnoclostridium (metagenomic species pangenome msp_0254)
11 reactions.
The model file names no subsystems; reactions are grouped by the subsystem or pathway that their identifiers have in BiGG, VMH, KEGG or MetaCyc, so a group may be only a fragment of its pathway.

reaction | equation | compartment | EC | gene rule | PMID
5'-deoxy-5-fluorocytidine aminohydrolase | NH3 + Doxifluridine -> H2O + H+ + 5'-Deoxy-5-fluorocytidine | cytosol | 3.5.4.5 | - | -
5,6-dihydro-5-fluorouracil amidohydrolase | H2O + 5-Fluorodihydrouracil -> H+ + 2-Fluoro-3-ureidopropionic acid | cytosol | 3.5.2.2 | - | -
5-fluorouridine:phosphate alpha-D-ribosyltransferase | Ribose 1-phosphate + 5-FU <-> Phosphate + H+ + 5-Fluorouridine | cytosol | 2.4.2.3 | - | -
ATP:5-fluorouridine 5'-phosphotransferase | ATP + 5-Fluorouridine <-> ADP + 5-Fluorouridine monophosphate | cytosol | 2.7.1.48 | - | -
5-fluorouridine monophosphate:diphosphate | PRPP + 5-FU -> PPi + 5-Fluorouridine monophosphate | cytosol | 2.4.2.10 | - | -
6-thioinosine 5'-monophosphate:diphosphate | PRPP + Mercaptopurine <-> PPi + 6-Thioinosine 5'-monophosphate | cytosol | 2.4.2.8 | - | -
6-thioinosine 5'-monophosphate:NAD+ oxidoreductase | H2O + NAD + 6-Thioinosine 5'-monophosphate <-> NADH + H+ + 6-Thioxanthine 5'-monophosphate | cytosol | 1.1.1.205 | - | -
6-methylthiopurine 5'-monophosphate ribonucleotide:diphosphate | PRPP + 6-Methylmercaptopurine -> PPi + 6-Methylthioinosine-5'-monophosphate | cytosol | 2.4.2.8 | - | -
6-thioguanosine monophosphate:diphosphate | PRPP + Thioguanine <-> PPi + 6-Thioguanosine monophosphate | cytosol | 2.4.2.8 | - | -
6-thioxanthine 5'-monophosphate:L-glutamine amido-ligase | PPi + AMP + L-Glutamate + H+ + 6-Thioguanosine monophosphate -> H2O + ATP + L-Glutamine + 6-Thioxanthine 5'-monophosphate | cytosol | 6.3.5.2 | - | -
SN38 glucuronide glucuronosohydrolase | H2O + SN-38G -> Glucuronate + SN-38 | cytosol | 3.2.1.31 | - | -